Phenylalanine, tyrosine and tryptophan biosynthesis - Candidatus Planktophila dulcis
KEGG pathway plak00400
Organism: Candidatus Planktophila dulcis (Prokaryotes > Bacteria > Actinomycetota > Planktophila)
The steps and any description are KEGG's general ones. This genome's genes are matched to them by orthology.
Class: Metabolism > Amino acid metabolism

## Shikimate pathway, phosphoenolpyruvate + erythrose-4P => chorismate (module M00022, partly present)
Step 1: Phosphoenolpyruvate + D-Erythrose 4-phosphate => 2-Dehydro-3-deoxy-D-arabino-heptonate 7-phosphate. Phosphoenolpyruvate + D-Erythrose 4-phosphate + H2O <=> 2-Dehydro-3-deoxy-D-arabino-heptonate 7-phosphate + Orthophosphate (R01826, EC 2.5.1.54). Catalysed by 3-deoxy-7-phosphoheptulonate synthase: A1s21155_02610.
Step 2: 2-Dehydro-3-deoxy-D-arabino-heptonate 7-phosphate => 3-Dehydroquinate. 2-Dehydro-3-deoxy-D-arabino-heptonate 7-phosphate <=> 3-Dehydroquinate + Orthophosphate (R03083, EC 4.2.3.4). Catalysed by 3-dehydroquinate synthase: A1s21155_03615.
Step 3: 3-Dehydroquinate <=> 3-Dehydroshikimate. 3-Dehydroquinate <=> 3-Dehydroshikimate + H2O (R03084, EC 4.2.1.10). Catalysed by 3-dehydroquinate dehydratase II: A1s21155_03610.
Step 4: 3-Dehydroshikimate <=> Shikimate. Reaction R02413. No gene is listed for this step.
Step 5: Shikimate => Shikimate 3-phosphate. ATP + Shikimate <=> ADP + Shikimate 3-phosphate (R02412, EC 2.7.1.71). Catalysed by shikimate kinase: A1s21155_03620.
Step 6: Shikimate 3-phosphate <=> 5-O-(1-Carboxyvinyl)-3-phosphoshikimate. Phosphoenolpyruvate + Shikimate 3-phosphate <=> Orthophosphate + 5-O-(1-Carboxyvinyl)-3-phosphoshikimate (R03460, EC 2.5.1.19). Catalysed by 3-phosphoshikimate 1-carboxyvinyltransferase: A1s21155_00910.
Step 7: 5-O-(1-Carboxyvinyl)-3-phosphoshikimate => Chorismate. 5-O-(1-Carboxyvinyl)-3-phosphoshikimate <=> Chorismate + Orthophosphate (R01714, EC 4.2.3.5). Catalysed by chorismate synthase: A1s21155_03625.

## Tryptophan biosynthesis, chorismate => tryptophan (module M00023, partly present)
Step 1: Chorismate => Anthranilate. Chorismate + Ammonia <=> Anthranilate + Pyruvate + H2O (R00985, EC 4.1.3.27). Catalysed by anthranilate synthase component I: A1s21155_02910. Alternatively: Chorismate + L-Glutamine <=> Anthranilate + Pyruvate + L-Glutamate (R00986, EC 4.1.3.27). Catalysed by anthranilate synthase component I: A1s21155_02910.
Step 2: Anthranilate <=> N-(5-Phospho-D-ribosyl)anthranilate. N-(5-Phospho-D-ribosyl)anthranilate + Diphosphate <=> Anthranilate + 5-Phospho-alpha-D-ribose 1-diphosphate (R01073, EC 2.4.2.18). Catalysed by anthranilate phosphoribosyltransferase: A1s21155_03875.
Step 3: N-(5-Phospho-D-ribosyl)anthranilate <=> 1-(2-Carboxyphenylamino)-1-deoxy-D-ribulose 5-phosphate (R03509, EC 5.3.1.24). Catalysed by phosphoribosyl isomerase A: A1s21155_02895.
Step 4: 1-(2-Carboxyphenylamino)-1-deoxy-D-ribulose 5-phosphate <=> Indoleglycerol phosphate. 1-(2-Carboxyphenylamino)-1-deoxy-D-ribulose 5-phosphate <=> Indoleglycerol phosphate + CO2 + H2O (R03508, EC 4.1.1.48). Catalysed by indole-3-glycerol phosphate synthase: A1s21155_02915.
Step 5: Indoleglycerol phosphate <=> L-Tryptophan. L-Serine + Indoleglycerol phosphate <=> L-Tryptophan + D-Glyceraldehyde 3-phosphate + H2O (R02722, EC 4.2.1.20). Catalysed by tryptophan synthase alpha chain: A1s21155_02925; tryptophan synthase beta chain: A1s21155_02920.

## Phenylalanine biosynthesis, chorismate => phenylpyruvate => phenylalanine (module M00024, partly present)
Step 1: Chorismate <=> Prephenate (R01715, EC 5.4.99.5). Catalysed by chorismate mutase: A1s21155_03305.
Step 2: Prephenate => Phenylpyruvate. Prephenate <=> Phenylpyruvate + H2O + CO2 (R01373, EC 4.2.1.51). Catalysed by prephenate dehydratase: A1s21155_06750.
Step 3: Phenylpyruvate <=> L-Phenylalanine. L-Phenylalanine + 2-Oxoglutarate <=> Phenylpyruvate + L-Glutamate (R00694, EC 2.6.1.1, 2.6.1.9). Catalysed by aspartate aminotransferase: A1s21155_05770; histidinol-phosphate aminotransferase: A1s21155_02880.

## Tyrosine biosynthesis, chorismate => HPP => tyrosine (module M00025, partly present)
Step 1: Chorismate <=> Prephenate. Reaction R01715 (A1s21155_03305), as in step 1 of module M00024.
Step 2: Prephenate <=> 3-(4-Hydroxyphenyl)pyruvate. Prephenate + NAD+ <=> 3-(4-Hydroxyphenyl)pyruvate + CO2 + NADH + H+ (R01728, EC 1.3.1.12). Catalysed by prephenate dehydrogenase: A1s21155_03310.
Step 3: 3-(4-Hydroxyphenyl)pyruvate <=> L-Tyrosine. L-Tyrosine + 2-Oxoglutarate <=> 3-(4-Hydroxyphenyl)pyruvate + L-Glutamate (R00734, EC 2.6.1.1, 2.6.1.9). Catalysed by aspartate aminotransferase: A1s21155_05770; histidinol-phosphate aminotransferase: A1s21155_02880.

## Further reactions
  L-Arogenate => L-Phenylalanine. L-Arogenate <=> L-Phenylalanine + H2O + CO2 (R00691, EC 4.2.1.51). Catalysed by prephenate dehydratase: A1s21155_06750.
  Indoleglycerol phosphate <=> Indole. Indoleglycerol phosphate <=> Indole + D-Glyceraldehyde 3-phosphate (R02340, EC 4.2.1.20). Catalysed by tryptophan synthase alpha chain: A1s21155_02925; tryptophan synthase beta chain: A1s21155_02920.
  Indole => L-Tryptophan. L-Serine + Indole <=> L-Tryptophan + H2O (R00674, EC 4.2.1.20). Catalysed by tryptophan synthase alpha chain: A1s21155_02925; tryptophan synthase beta chain: A1s21155_02920.
